Organism: Phyllostachys edulis
Source: MapMan bin assignment (PLAZA 5.0)

Genes assigned to this bin (2):
- PH02Gene00462
- PH02Gene33650

MapMan bin: Vesicle trafficking > post-Golgi trafficking > vesicle tethering > Golgin-mediated tethering > golgin (GC2)
Identifier: 22.3.4.10.4
Parent bin: Vesicle trafficking > post-Golgi trafficking > vesicle tethering > Golgin-mediated tethering
